Cytoskeleton organisation > microtubular network > Kinesin microtubule-based motor protein activities
Trochodendron aralioides, MapMan bin assignment (PLAZA 5.0)

Identifier: 20.1.3
Parent bin: Cytoskeleton organisation > microtubular network
Child terms with annotated genes: Cytoskeleton organisation > microtubular network > Kinesin microtubule-based motor protein activities > motor protein (Kinesin-12) (7); Cytoskeleton organisation > microtubular network > Kinesin microtubule-based motor protein activities > motor protein (Kinesin-13) (7); Cytoskeleton organisation > microtubular network > Kinesin microtubule-based motor protein activities > motor protein (Kinesin-14) (21); Cytoskeleton organisation > microtubular network > Kinesin microtubule-based motor protein activities > motor protein (Kinesin-U) (5); Cytoskeleton organisation > microtubular network > Kinesin microtubule-based motor protein activities > motor protein (Kinesin-4) (5); Cytoskeleton organisation > microtubular network > Kinesin microtubule-based motor protein activities > motor protein (Kinesin-5) (6); Cytoskeleton organisation > microtubular network > Kinesin microtubule-based motor protein activities > motor protein (Kinesin-6) (2); Cytoskeleton organisation > microtubular network > Kinesin microtubule-based motor protein activities > motor protein (Kinesin-7) (17); Cytoskeleton organisation > microtubular network > Kinesin microtubule-based motor protein activities > motor protein (Kinesin-8) (2); Cytoskeleton organisation > microtubular network > Kinesin microtubule-based motor protein activities > motor protein (Kinesin-10) (6)

Cytoskeleton organisation > microtubular network > Kinesin microtubule-based motor protein activities > motor protein (Kinesin-12) (7):
TAR365G0126, TAR376G0097, TAR626G1236, TAR633G0473, TAR636G1244, TAR636G1358, TAR636G1537

Cytoskeleton organisation > microtubular network > Kinesin microtubule-based motor protein activities > motor protein (Kinesin-13) (7):
TAR362G0897 TAR365G0224 TAR383G0313 TAR624G1305 TAR626G1801 TAR636G2332 TAR636G2987

Cytoskeleton organisation > microtubular network > Kinesin microtubule-based motor protein activities > motor protein (Kinesin-14) (21):
- TAR629G2026
- TAR622G0651
- TAR625G0953
- TAR381G1317
- TAR374G0639
- TAR633G0158
- TAR629G0235
- TAR636G0732
- TAR628G0162
- TAR627G0677
- TAR375G0473
- TAR256G0003
- TAR512G0002
- TAR633G0592
- TAR362G0312
- TAR365G0839
- TAR624G0806
- TAR365G0044
- TAR369G0136
- TAR376G1001
- TAR629G2130

Cytoskeleton organisation > microtubular network > Kinesin microtubule-based motor protein activities > motor protein (Kinesin-U) (5):
- TAR374G0497
- TAR375G0081
- TAR629G2306
- TAR636G1445
- TAR636G3237

Cytoskeleton organisation > microtubular network > Kinesin microtubule-based motor protein activities > motor protein (Kinesin-4) (5):
TAR625G0648, TAR381G1095, TAR381G1061, TAR625G0090, TAR625G0562

Cytoskeleton organisation > microtubular network > Kinesin microtubule-based motor protein activities > motor protein (Kinesin-5) (6):
- TAR369G1141
- TAR623G0060
- TAR623G1423
- TAR633G1010
- TAR633G1860
- TAR636G0183

Cytoskeleton organisation > microtubular network > Kinesin microtubule-based motor protein activities > motor protein (Kinesin-6) (2):
TAR376G0059, TAR628G0089

Cytoskeleton organisation > microtubular network > Kinesin microtubule-based motor protein activities > motor protein (Kinesin-7) (17):
- TAR145G0003
- TAR371G0097
- TAR374G0907
- TAR376G0052
- TAR376G0597
- TAR381G1096
- TAR383G0768
- TAR622G0068
- TAR622G1064
- TAR625G0455
- TAR625G0658
- TAR628G0511
- TAR628G0964
- TAR628G1129
- TAR628G1350
- TAR633G0002
- TAR633G0479

Cytoskeleton organisation > microtubular network > Kinesin microtubule-based motor protein activities > motor protein (Kinesin-8) (2):
TAR371G0925, TAR381G0662

Cytoskeleton organisation > microtubular network > Kinesin microtubule-based motor protein activities > motor protein (Kinesin-10) (6):
- TAR362G0255
- TAR636G3480
- TAR633G1733
- TAR633G2209
- TAR623G1312
- TAR623G0839
